Organism: Fusarium tricinctum. Proteins placed by automatic annotation (unreviewed entries).

Other members. Genes: BKA59DRAFT_466770 (A0A8K0S7D1), BKA59DRAFT_475161 (A0A8K0WEM7)

Pathway: N-glycan degradation (glycan metabolism) in Fusarium tricinctum.
